L-lysine degradation via saccharopine pathway in Methylocystis parvus

Class: Amino-acid degradation. Proteins placed by automatic annotation (unreviewed entries).

Sub-pathway: glutaryl-CoA from L-lysine
Step 6 of 6: dihydrolipoyllysine-residue succinyltransferase (EC 2.3.1.61). Genes: odhB (F7D14_03820, A0A6B8M5T5)
  N(6)-[(R)-dihydrolipoyl]-L-lysyl-[protein] + succinyl-CoA = N(6)-[(R)-S(8)-succinyldihydrolipoyl]-L-lysyl-[protein] + CoA [RHEA:15213]
